Pyridoxal 5'-phosphate biosynthesis in Anoxybacillus suryakundensis

Class: Cofactor biosynthesis. Proteins placed by automatic annotation (unreviewed entries).

Member: pyridoxal 5'-phosphate synthase (glutamine hydrolyzing) (EC 4.3.3.6). Genes: pdxS (Ga0061060_1285, A0A0K6GRM9)
  aldehydo-D-ribose 5-phosphate + D-glyceraldehyde 3-phosphate + L-glutamine = pyridoxal 5'-phosphate + L-glutamate + phosphate + 3 H2O + H(+) [RHEA:31507]
Member: pyridoxal 5'-phosphate synthase (glutamine hydrolyzing) (EC 4.3.3.6); glutaminase (EC 3.5.1.2). Genes: pdxT (Ga0061060_1286, A0A0K6GRW7)
  aldehydo-D-ribose 5-phosphate + D-glyceraldehyde 3-phosphate + L-glutamine = pyridoxal 5'-phosphate + L-glutamate + phosphate + 3 H2O + H(+) [RHEA:31507]
  L-glutamine + H2O = L-glutamate + NH4(+) [RHEA:15889]
